# Biotin metabolism - Nitrobacter hamburgensis
KEGG pathway nha00780
Organism: Nitrobacter hamburgensis (Prokaryotes > Bacteria > Alphaproteobacteria > Nitrobacter)
The steps and any description are KEGG's general ones. This genome's genes are matched to them by orthology.
Class: Metabolism > Metabolism of cofactors and vitamins

[Biotin biosynthesis, pimeloyl-ACP/CoA => biotin (module M00123, complete in this genome)]
(1) Pimeloyl-[acyl-carrier protein] => 8-Amino-7-oxononanoate. Pimeloyl-[acyl-carrier protein] + L-Alanine <=> 8-Amino-7-oxononanoate + Acyl-carrier protein + CO2 (R10124, EC 2.3.1.47). Catalysed by 8-amino-7-oxononanoate synthase: Nham_2816.
(2) New starting compound: Pimeloyl-CoA => 8-Amino-7-oxononanoate. Pimeloyl-CoA + L-Alanine <=> 8-Amino-7-oxononanoate + CoA + CO2 (R03210, EC 2.3.1.47). Catalysed by 8-amino-7-oxononanoate synthase: Nham_2816.
(3) 8-Amino-7-oxononanoate => 7,8-Diaminononanoate. S-Adenosyl-L-methionine + 8-Amino-7-oxononanoate <=> S-Adenosyl-4-methylthio-2-oxobutanoate + 7,8-Diaminononanoate (R03231, EC 2.6.1.62). Catalysed by adenosylmethionine---8-amino-7-oxononanoate aminotransferase: Nham_2814.
(4) 7,8-Diaminononanoate => Dethiobiotin. ATP + 7,8-Diaminononanoate + CO2 <=> ADP + Orthophosphate + Dethiobiotin (R03182, EC 6.3.3.3). Catalysed by dethiobiotin synthetase: Nham_2815.
(5) Dethiobiotin => Biotin. Dethiobiotin + Sulfur donor + 2 S-Adenosyl-L-methionine + 2 e- + 2 H+ <=> Biotin + 2 L-Methionine + 2 5'-Deoxyadenosine (R01078, EC 2.8.1.6). Catalysed by biotin synthase: Nham_0277.

[Pimeloyl-ACP biosynthesis, BioC-BioH pathway, malonyl-ACP => pimeloyl-ACP (module M00572, partly present)]
(1) Malonyl-[acyl-carrier protein] => Malonyl-[acp] methyl ester. Reaction R09543. No gene is listed for this step.
(2) Malonyl-[acp] methyl ester => 3-Ketoglutaryl-[acp] methyl ester. Malonyl-[acp] methyl ester + Malonyl-[acyl-carrier protein] <=> 3-Ketoglutaryl-[acp] methyl ester + CO2 + Acyl-carrier protein (R10115, EC 2.3.1.179, 2.3.1.41). Catalysed by 3-oxoacyl-[acyl-carrier-protein] synthase I: Nham_0041; 3-oxoacyl-[acyl-carrier-protein] synthase II: Nham_2351, Nham_1504, Nham_1503.
(3) 3-Ketoglutaryl-[acp] methyl ester => 3-Hydroxyglutaryl-[acp] methyl ester. 3-Ketoglutaryl-[acp] methyl ester + NADPH + H+ <=> 3-Hydroxyglutaryl-[acp] methyl ester + NADP+ (R10116, EC 1.1.1.100). Catalysed by 3-oxoacyl-[acyl-carrier protein] reductase: Nham_2353.
(4) 3-Hydroxyglutaryl-[acp] methyl ester => Enoylglutaryl-[acp] methyl ester. 3-Hydroxyglutaryl-[acp] methyl ester <=> Enoylglutaryl-[acp] methyl ester + H2O (R10117, EC 4.2.1.59). Catalysed by 3-hydroxyacyl-[acyl-carrier-protein] dehydratase: Nham_1505, Nham_1704.
(5) Enoylglutaryl-[acp] methyl ester => Glutaryl-[acp] methyl ester. Enoylglutaryl-[acp] methyl ester + NADPH + H+ <=> Glutaryl-[acp] methyl ester + NADP+ (R10118, EC 1.3.1.10). Catalysed by enoyl-[acyl-carrier protein] reductase I: Nham_0866, Nham_0040.
(6) Glutaryl-[acp] methyl ester => 3-Ketopimeloyl-[acp] methyl ester. Glutaryl-[acp] methyl ester + Malonyl-[acyl-carrier protein] <=> 3-Ketopimeloyl-[acp] methyl ester + CO2 + Acyl-carrier protein (R10119, EC 2.3.1.179, 2.3.1.41). Catalysed by 3-oxoacyl-[acyl-carrier-protein] synthase I: Nham_0041; 3-oxoacyl-[acyl-carrier-protein] synthase II: Nham_2351, Nham_1504, Nham_1503.
(7) 3-Ketopimeloyl-[acp] methyl ester => 3-Hydroxypimeloyl-[acp] methyl ester. 3-Ketopimeloyl-[acp] methyl ester + NADPH + H+ <=> 3-Hydroxypimeloyl-[acp] methyl ester + NADP+ (R10120, EC 1.1.1.100). Catalysed by 3-oxoacyl-[acyl-carrier protein] reductase: Nham_2353.
(8) 3-Hydroxypimeloyl-[acp] methyl ester => Enoylpimeloyl-[acp] methyl ester. 3-Hydroxypimeloyl-[acp] methyl ester <=> Enoylpimeloyl-[acp] methyl ester + H2O (R10121, EC 4.2.1.59). Catalysed by 3-hydroxyacyl-[acyl-carrier-protein] dehydratase: Nham_1505, Nham_1704.
(9) Enoylpimeloyl-[acp] methyl ester => Pimeloyl-[acyl-carrier protein] methyl ester. Enoylpimeloyl-[acp] methyl ester + NADPH + H+ <=> Pimeloyl-[acyl-carrier protein] methyl ester + NADP+ (R10122, EC 1.3.1.10). Catalysed by enoyl-[acyl-carrier protein] reductase I: Nham_0866, Nham_0040.
(10) Pimeloyl-[acyl-carrier protein] methyl ester => Pimeloyl-[acyl-carrier protein]. Reaction R09725. No gene is listed for this step.

[Further reactions]
  8-Amino-7-(carboxyamino)nonanoate => Dethiobiotin. 8-Amino-7-(carboxyamino)nonanoate + ATP <=> Dethiobiotin + ADP + Orthophosphate (R12934, EC 6.3.3.3). Catalysed by dethiobiotin synthetase: Nham_2815.
  Biotin => Biotinyl-5'-AMP. ATP + Biotin <=> Diphosphate + Biotinyl-5'-AMP (R01074, EC 6.3.4.15). Catalysed by BirA family transcriptional regulator, biotin operon repressor / biotin---[acetyl-CoA-carboxylase] ligase: Nham_2206.
  Biotinyl-5'-AMP => Holo-[carboxylase]. Biotinyl-5'-AMP + Apo-[carboxylase] <=> AMP + Holo-[carboxylase] (R05145, EC 6.3.4.15). Catalysed by BirA family transcriptional regulator, biotin operon repressor / biotin---[acetyl-CoA-carboxylase] ligase: Nham_2206.

[Modules complete in this genome]
  Biotin biosynthesis, pimeloyl-ACP/CoA => biotin (M00123)
